Fatty acid activation in Leucobacter sp.
Subsystem of Leucobacter sp. isolate H4 (Dengtongchu/Genome-metabolic-model), a genome-scale metabolic model of Leucobacter sp.. It holds 7 reactions and 2 genes.
The model file names no subsystems; reactions are grouped by the subsystem or pathway that their identifiers have in BiGG, VMH, KEGG or MetaCyc, so a group may be only a fragment of its pathway.

reaction | equation | compartment | EC | gene rule | PMID
FACOAL160: Fatty acid  CoA ligase  hexadecanoate | ATP + Coenzyme A + Hexadecanoate (n-C16:0) -> AMP + Palmitoyl-CoA (n-C16:0CoA) + Diphosphate | cytosol | 6.2.1.3 | XPP26030_1 or XPP27376_1 | -
FACOAL161: Fatty acid  CoA ligase  hexadecenoate | ATP + Coenzyme A + Hexadecenoate (n-C16:1) -> AMP + Hexadecenoyl-CoA (n-C16:1CoA) + Diphosphate | cytosol | - | XPP26030_1 or XPP27376_1 | -
FACOAL180: Fatty acid  CoA ligase  octadecanoate | ATP + Coenzyme A + Octadecanoate (n-C18:0) -> AMP + Diphosphate + Stearoyl-CoA (n-C18:0CoA) | cytosol | 6.2.1.3 | XPP26030_1 | -
FACOAL181: Fatty acid  CoA ligase  octadecenoate | ATP + Coenzyme A + Octadecenoate (n-C18:1) -> AMP + Octadecenoyl-CoA (n-C18:1CoA) + Diphosphate | cytosol | - | XPP26030_1 or XPP27376_1 | -
FACOAL1812: Fatty-acid--CoA ligase | ATP + Coenzyme A + Vaccenic acid -> AMP + Diphosphate + Vaccenyl coenzyme A | cytosol | - | XPP26030_1 | -
FACOAL1821: Linoleic acid:CoA ligase (AMP-forming) | ATP + Coenzyme A + Linoleic acid (all cis C18:2) n-6 -> AMP + Linoleic coenzyme A + Diphosphate | cytosol | 6.2.1.3 | XPP26030_1 | -
FACOAL80: Fatty-acid--CoA ligase (octanoate) | ATP + Coenzyme A + Octanoate (n-C8:0) -> AMP + Octanoyl-CoA (n-C8:0CoA) + Diphosphate | cytosol | 6.2.1.3 | XPP26030_1 | -

Genes: XPP26030_1, XPP27376_1